One subsystem of EMBL GEMs Rufibacter tibetensis 1351, a genome-scale metabolic model of Rufibacter tibetensis 1351: 6 reactions and 2 genes.
The model file names no subsystems; reactions are grouped by the subsystem or pathway that their identifiers have in BiGG, VMH, KEGG or MetaCyc, so a group may be only a fragment of its pathway.

reaction | equation | compartment | EC | gene rule | PMID
Hydrolysis of galactomannan (extracellular) | 149 H2O + Galactomannan (n=600 repeat units mannose, alpha-1,4 man) → 150 Galactomannan(n=4 repeat units mannose, alpha-1,4 man) | extracellular space | - | WP_071885382.1 | -
Hydrolysis of galactomannan (extracellular) | 99 H2O + Galactomannan (n=600 repeat units mannose, alpha-1,4 man) → 100 Galactomannan(n=6 repeat units mannose, alpha-1,4 man) | extracellular space | - | WP_071885382.1 | -
Hydrolysis of galactomannan (extracellular) | 124 H2O + Galactomannan (n=600 repeat units mannose, alpha-1,4 man) → 75 Galactomannan(n=4 repeat units mannose, alpha-1,4 man) + 50 Galactomannan(n=6 repeat units mannose, alpha-1,4 man) | extracellular space | - | WP_071885382.1 | -
Hydrolysis of glucomannan (extracellular) | 149 H2O + Glucomannan (n=600 repeat units, glc beta-1,4 man) → 150 Glucomannan (n=4 repeat units, glc beta-1,4 man) | extracellular space | - | WP_062542585.1 and WP_071885382.1 | -
Hydrolysis of glucomannan (extracellular) | 99 H2O + Glucomannan (n=600 repeat units, glc beta-1,4 man) → 100 Glucomannan (n=6 repeat units, glc beta-1,4 man) | extracellular space | - | WP_062542585.1 and WP_071885382.1 | -
Hydrolysis of glucomannan (extracellular) | 124 H2O + Glucomannan (n=600 repeat units, glc beta-1,4 man) → 75 Glucomannan (n=4 repeat units, glc beta-1,4 man) + 50 Glucomannan (n=6 repeat units, glc beta-1,4 man) | extracellular space | - | WP_062542585.1 and WP_071885382.1 | -

Genes: WP_071885382.1, WP_062542585.1

Subsystem: Mannan Metabolism